One carbon pool by folate - Carnobacterium antarcticum
KEGG pathway carc00670
Organism: Carnobacterium antarcticum (Prokaryotes > Bacteria > Bacilli > Carnobacterium)
Genes are placed on KEGG's reference pathway by orthology. The organism may not use every step.
Class: Metabolism > Metabolism of cofactors and vitamins

C1-unit interconversion, prokaryotes (module M00140, complete in this genome)
(1) Tetrahydrofolate <=> 5,10-Methylenetetrahydrofolate. 5,10-Methylenetetrahydrofolate + Glycine + H2O <=> Tetrahydrofolate + L-Serine (R00945, EC 2.1.2.1). Catalysed by glycine hydroxymethyltransferase: NY10_1087.
(2) 5,10-Methylenetetrahydrofolate <=> 5,10-Methenyltetrahydrofolate. 5,10-Methylenetetrahydrofolate + NADP+ <=> 5,10-Methenyltetrahydrofolate + NADPH (R01220, EC 1.5.1.5). Catalysed by methylenetetrahydrofolate dehydrogenase (NADP+) / methenyltetrahydrofolate cyclohydrolase: NY10_2359.
(3) 5,10-Methenyltetrahydrofolate <=> 10-Formyltetrahydrofolate. 5,10-Methenyltetrahydrofolate + H2O <=> 10-Formyltetrahydrofolate + H+ (R01655, EC 3.5.4.9). Catalysed by methylenetetrahydrofolate dehydrogenase (NADP+) / methenyltetrahydrofolate cyclohydrolase: NY10_2359.
(4) 10-Formyltetrahydrofolate <=> Tetrahydrofolate. Tetrahydrofolate + Formate + ATP <=> ADP + Orthophosphate + 10-Formyltetrahydrofolate (R00943, EC 6.3.4.3). Catalysed by formate--tetrahydrofolate ligase: NY10_664.

Further reactions
L-Methionine => S-Adenosyl-L-methionine. Orthophosphate + Diphosphate + S-Adenosyl-L-methionine <=> ATP + L-Methionine + H2O (R00177, EC 2.5.1.6). Catalysed by S-adenosylmethionine synthetase: NY10_2272.
Tetrahydrofolate <=> 5,10-Methylenetetrahydrofolate. [Protein]-S8-aminomethyldihydrolipoyllysine + Tetrahydrofolate <=> Dihydrolipoylprotein + 5,10-Methylenetetrahydrofolate + Ammonia (R04125, EC 2.1.2.10). Catalysed by glycine cleavage system T protein (aminomethyltransferase): NY10_1166.
5,10-Methylenetetrahydrofolate <=> Dihydrofolate. dUMP + 5,10-Methylenetetrahydrofolate <=> Dihydrofolate + dTMP (R02101, EC 2.1.1.45). Catalysed by thymidylate synthase: NY10_661.
Dihydrofolate <=> Tetrahydrofolate. Tetrahydrofolate + NAD+ <=> Dihydrofolate + NADH + H+ (R00936, EC 1.5.1.3). Catalysed by dihydrofolate reductase: NY10_660.
Dihydrofolate <=> Tetrahydrofolate. Tetrahydrofolate + NADP+ <=> Dihydrofolate + NADPH + H+ (R00939, EC 1.5.1.3). Catalysed by dihydrofolate reductase: NY10_660.
5,10-Methenyltetrahydrofolate => Folinic acid. Folinic acid <=> 5,10-Methenyltetrahydrofolate + H2O (R02300, EC 2.1.2.10). Catalysed by glycine cleavage system T protein (aminomethyltransferase): NY10_1166.
Folinic acid => 5,10-Methenyltetrahydrofolate. ATP + Folinic acid + H+ <=> ADP + Orthophosphate + 5,10-Methenyltetrahydrofolate (R02301, EC 6.3.3.2). Catalysed by 5-formyltetrahydrofolate cyclo-ligase: NY10_689.
Folate => Tetrahydrofolate. Tetrahydrofolate + 2 NAD+ <=> Folate + 2 NADH + 2 H+ (R00937, EC 1.5.1.3). Catalysed by dihydrofolate reductase: NY10_660.
Folate => Tetrahydrofolate. Tetrahydrofolate + 2 NADP+ <=> Folate + 2 NADPH + 2 H+ (R00940, EC 1.5.1.3). Catalysed by dihydrofolate reductase: NY10_660.
Folate <=> Dihydrofolate. Dihydrofolate + NAD+ <=> Folate + NADH + H+ (R02235, EC 1.5.1.3). Catalysed by dihydrofolate reductase: NY10_660.
Folate <=> Dihydrofolate. Dihydrofolate + NADP+ <=> Folate + NADPH + H+ (R02236, EC 1.5.1.3). Catalysed by dihydrofolate reductase: NY10_660.

Other genes on the map
NY10_1164: Glycine dehydrogenase [K00282; EC 1.4.4.2]
NY10_1163: Glycine dehydrogenase [K00283; EC 1.4.4.2]
NY10_1475: Dihydrolipoamide dehydrogenase of pyruvate dehydrogenase complex [K00382; EC 1.8.1.4]
NY10_265: Dihydrolipoamide dehydrogenase of pyruvate dehydrogenase complex [K00382; EC 1.8.1.4]
NY10_767: Dihydrolipoamide dehydrogenase of pyruvate dehydrogenase complex [K00382; EC 1.8.1.4]
NY10_1165: Glycine cleavage system H protein [K02437]
NY10_2199: Glycine cleavage system H protein [K02437]

Modules complete in this genome
C1-unit interconversion, prokaryotes (M00140)
Glycine cleavage system (M00621)
